Protein glycosylation in Gloeophyllum trabeum ATCC 11539

Class: Protein modification. Proteins placed by automatic annotation (unreviewed entries).

Member: UDP-N-acetylglucosamine--dolichyl-phosphate N-acetylglucosaminephosphotransferase (EC 2.7.8.15). Genes: GLOTRDRAFT_141164 (S7R9U3)
  a di-trans,poly-cis-dolichyl phosphate + UDP-N-acetyl-alpha-D-glucosamine = an N-acetyl-alpha-D-glucosaminyl-diphospho-di-trans,poly-cis-dolichol + UMP [RHEA:13289]
Member: alpha-1,6-mannosyl-glycoprotein 6-beta-N-acetylglucosaminyltransferase (EC 2.4.1.155). Genes: GLOTRDRAFT_55241 (S7QJ25)
  N(4)-{beta-D-GlcNAc-(1->2)-[beta-D-GlcNAc-(1->4)]-alpha-D-Man-(1->3)-[beta-D-GlcNAc-(1->2)-alpha-D-Man-(1->6)]-beta-D-Man-(1->4)-beta-D-GlcNAc-(1->4)-beta-D-GlcNAc}-L-asparaginyl-[protein] + UDP-N-acetyl-alpha-D-glucosamine = N(4)-{beta-D-GlcNAc-(1->2)-[beta-D-GlcNAc-(1->4)]-alpha-D-Man-(1->3)-[beta-D-GlcNAc-(1->2)-[beta-D-GlcNAc-(1->6)]-alpha-D-Man-(1->6)]-beta-D-Man-(1->4)-beta-D-GlcNAc-(1->4)-beta-D-GlcNAc}-L-asparaginyl-[protein] + UDP + H(+) [RHEA:16921]
Member: dolichyl-phosphate-mannose--protein mannosyltransferase (EC 2.4.1.109). Genes: GLOTRDRAFT_36960 (S7RSZ7)
  a di-trans,poly-cis-dolichyl beta-D-mannosyl phosphate + L-seryl-[protein] = 3-O-(alpha-D-mannosyl)-L-seryl-[protein] + a di-trans,poly-cis-dolichyl phosphate + H(+) [RHEA:17377]
  a di-trans,poly-cis-dolichyl beta-D-mannosyl phosphate + L-threonyl-[protein] = 3-O-(alpha-D-mannosyl)-L-threonyl-[protein] + a di-trans,poly-cis-dolichyl phosphate + H(+) [RHEA:53396]
Member: dolichyl-phosphate beta-D-mannosyltransferase (EC 2.4.1.83). Genes: GLOTRDRAFT_124909 (S7S177)
  a di-trans,poly-cis-dolichyl phosphate + GDP-alpha-D-mannose = a di-trans,poly-cis-dolichyl beta-D-mannosyl phosphate + GDP [RHEA:21184]
Member: dolichyl-diphosphooligosaccharide--protein glycotransferase (EC 2.4.99.18). Genes: GLOTRDRAFT_59322 (S7QA20)
  a di-trans,poly-cis-dolichyl diphosphooligosaccharide + L-asparaginyl-[protein] = N(4)-(oligosaccharide-(1->4)-N-acetyl-beta-D-glucosaminyl-(1->4)-N-acetyl-beta-D-glucosaminyl)-L-asparaginyl-[protein] + a di-trans,poly-cis-dolichyl diphosphate + H(+) [RHEA:22980]
Member: GDP-Man:Man2GlcNAc2-PP-dolichol alpha-1,6-mannosyltransferase (EC 2.4.1.257); GDP-Man:Man1GlcNAc2-PP-dolichol alpha-1,3-mannosyltransferase (EC 2.4.1.132). Genes: GLOTRDRAFT_141423 (S7R8H7)
  an alpha-D-Man-(1->3)-beta-D-Man-(1->4)-beta-D-GlcNAc-(1->4)-alpha-D-GlcNAc-diphospho-di-trans,poly-cis-dolichol + GDP-alpha-D-mannose = an alpha-D-Man-(1->3)-[alpha-D-Man-(1->6)]-beta-D-Man-(1->4)-beta-D-GlcNAc-(1->4)-alpha-D-GlcNAc-diphospho-di-trans,poly-cis-dolichol + GDP + H(+) [RHEA:29519]
  a beta-D-Man-(1->4)-beta-D-GlcNAc-(1->4)-alpha-D-GlcNAc-diphospho-di-trans,poly-cis-dolichol + GDP-alpha-D-mannose = an alpha-D-Man-(1->3)-beta-D-Man-(1->4)-beta-D-GlcNAc-(1->4)-alpha-D-GlcNAc-diphospho-di-trans,poly-cis-dolichol + GDP + H(+) [RHEA:29515]
Member: GDP-Man:Man3GlcNAc2-PP-dolichol alpha-1,2-mannosyltransferase (EC 2.4.1.131). Genes: GLOTRDRAFT_43734 (S7Q491)
  an alpha-D-Man-(1->3)-[alpha-D-Man-(1->6)]-beta-D-Man-(1->4)-beta-D-GlcNAc-(1->4)-alpha-D-GlcNAc-diphospho-di-trans,poly-cis-dolichol + 2 GDP-alpha-D-mannose = an alpha-D-Man-(1->2)-alpha-D-Man-(1->2)-alpha-D-Man-(1->3)-[alpha-D-Man-(1->6)]-beta-D-Man-(1->4)-beta-D-GlcNAc-(1->4)-alpha-D-GlcNAc-diphospho-di-trans,poly-cis-dolichol + 2 GDP + 2 H(+) [RHEA:29523]
Member: dolichyl-P-Man:Man5GlcNAc2-PP-dolichol alpha-1,3-mannosyltransferase (EC 2.4.1.258). Genes: GLOTRDRAFT_114669 (S7QG84)
  an alpha-D-Man-(1->2)-alpha-D-Man-(1->2)-alpha-D-Man-(1->3)-[alpha-D-Man-(1->6)]-beta-D-Man-(1->4)-beta-D-GlcNAc-(1->4)-alpha-D-GlcNAc-diphospho-di-trans,poly-cis-dolichol + a di-trans,poly-cis-dolichyl beta-D-mannosyl phosphate = an alpha-D-Man-(1->2)-alpha-D-Man-(1->2)-alpha-D-Man-(1->3)-[alpha-D-Man-(1->3)-alpha-D-Man-(1->6)]-beta-D-Man-(1->4)-beta-D-GlcNAc-(1->4)-alpha-D-GlcNAc-diphospho-di-trans,poly-cis-dolichol + a di-trans,poly-cis-dolichyl phosphate + H(+) [RHEA:29527]
Member: dolichyl-P-Man:Man7GlcNAc2-PP-dolichol alpha-1,6-mannosyltransferase (EC 2.4.1.260). Genes: GLOTRDRAFT_79634 (S7RIW0)
  an alpha-D-Man-(1->2)-alpha-D-Man-(1->2)-alpha-D-Man-(1->3)-[alpha-D-Man-(1->2)-alpha-D-Man-(1->3)-alpha-D-Man-(1->6)]-beta-D-Man-(1->4)-beta-D-GlcNAc-(1->4)-alpha-D-GlcNAc-diphospho-di-trans,poly-cis-dolichol + a di-trans,poly-cis-dolichyl beta-D-mannosyl phosphate = an alpha-D-Man-(1->2)-alpha-D-Man-(1->2)-alpha-D-Man-(1->3)-[alpha-D-Man-(1->2)-alpha-D-Man-(1->3)-[alpha-D-Man-(1->6)]-alpha-D-Man-(1->6)]-beta-D-Man-(1->4)-beta-D-GlcNAc-(1->4)-alpha-D-GlcNAc-diphospho-di-trans,poly-cis-dolichol + a di-trans,poly-cis-dolichyl phosphate + H(+) [RHEA:29535]
Member: dolichyl-P-Glc:Glc1Man9GlcNAc2-PP-dolichol alpha-1,3-glucosyltransferase (EC 2.4.1.265). Genes: GLOTRDRAFT_70620 (S7QHP1)
  an alpha-D-Glc-(1->3)-alpha-D-Man-(1->2)-alpha-D-Man-(1->2)-alpha-D-Man-(1->3)-[alpha-D-Man-(1->2)-alpha-D-Man-(1->3)-[alpha-D-Man-(1->2)-alpha-D-Man-(1->6)]-alpha-D-Man-(1->6)]-beta-D-Man-(1->4)-beta-D-GlcNAc-(1->4)-alpha-D-GlcNAc-diphospho-di-trans,poly-cis-dolichol + a di-trans,poly-cis-dolichyl beta-D-glucosyl phosphate = an alpha-D-Glc-(1->3)-alpha-D-Glc-(1->3)-alpha-D-Man-(1->2)-alpha-D-Man-(1->2)-alpha-D-Man-(1->3)-[alpha-D-Man-(1->2)-alpha-D-Man-(1->3)-[alpha-D-Man-(1->2)-alpha-D-Man-(1->6)]-alpha-D-Man-(1->6)]-beta-D-Man-(1->4)-beta-D-GlcNAc-(1->4)-alpha-D-GlcNAc-diphospho-di-trans,poly-cis-dolichol + a di-trans,poly-cis-dolichyl phosphate + H(+) [RHEA:31307]
Member: ditrans,polycis-polyprenyl diphosphate synthase [(2E,6E)-farnesyl diphosphate specific] (EC 2.5.1.87). Genes: GLOTRDRAFT_135325 (S7QMR1)
  n isopentenyl diphosphate + (2E,6E)-farnesyl diphosphate = a di-trans,poly-cis-polyprenyl diphosphate + n diphosphate [RHEA:53008]
Member: dolichyl-phosphate-mannose--protein mannosyltransferase (EC 2.4.1.109). Genes: GLOTRDRAFT_115623 (S7Q9Y7), GLOTRDRAFT_71461 (S7QK65)
  a di-trans,poly-cis-dolichyl beta-D-mannosyl phosphate + L-threonyl-[protein] = 3-O-(alpha-D-mannosyl)-L-threonyl-[protein] + a di-trans,poly-cis-dolichyl phosphate + H(+) [RHEA:53396]
  a di-trans,poly-cis-dolichyl beta-D-mannosyl phosphate + L-seryl-[protein] = 3-O-(alpha-D-mannosyl)-L-seryl-[protein] + a di-trans,poly-cis-dolichyl phosphate + H(+) [RHEA:17377]
Other members. Genes: GLOTRDRAFT_95854 (S7PX91), GLOTRDRAFT_77221 (S7Q513), GLOTRDRAFT_59433 (S7Q9S4), GLOTRDRAFT_36421 (S7QE71), GLOTRDRAFT_137319 (S7QFP6), GLOTRDRAFT_109726 (S7QIR5), GLOTRDRAFT_33600 (S7QKI8), GLOTRDRAFT_135064 (S7QKP0), GLOTRDRAFT_108875 (S7QLK8), GLOTRDRAFT_82068 (S7REM4)
